Protein biosynthesis > organelle machinery > mitochondrial ribosome > large ribosomal subunit proteome > component mtRPL30
Lolium perenne, MapMan bin assignment (PLAZA 5.0)

Identifier: 17.7.1.1.27
Parent bin: Protein biosynthesis > organelle machinery > mitochondrial ribosome > large ribosomal subunit proteome

Genes assigned to this bin (1):
- V3.Lp_chr2_0G1164
